MapMan bin: Cytoskeleton organisation > microtubular network > microtubule dynamics > microtubule (MT) plus-end-tracking > MT plus-end-tracking protein (SPR1)
Species: Davidia involucrata
Database: MapMan bin assignment (PLAZA 5.0)
Identifier: 20.1.5.1.3
Parent bin: Cytoskeleton organisation > microtubular network > microtubule dynamics > microtubule (MT) plus-end-tracking

Genes assigned to this bin (6):
Dinv17432, Dinv22766, Dinv28387, Dinv34932, Dinv37607, Dinv38908
